Organism: Panicum hallii
Source: MapMan bin assignment (PLAZA 5.0)

Subunit alpha (3):
Pahal.3G207400, Pahal.5G007300, Pahal.5G505300

Subunit beta (2):
Pahal.9G556200, Pahal.5G185500

MapMan bin: Cellular respiration > oxidative phosphorylation > cytochrome c reductase complex > peptidase component MPP heterodimer
Identifier: 2.4.3.3
Parent bin: Cellular respiration > oxidative phosphorylation > cytochrome c reductase complex
Child terms with annotated genes: Cellular respiration > oxidative phosphorylation > cytochrome c reductase complex > peptidase component MPP heterodimer > subunit alpha (3); Cellular respiration > oxidative phosphorylation > cytochrome c reductase complex > peptidase component MPP heterodimer > subunit beta (2)
